Mismatch repair - Mycolicibacterium chubuense
KEGG pathway mcb03430
Organism: Mycolicibacterium chubuense (Prokaryotes > Bacteria > Actinomycetota > Mycolicibacterium)
Projected from a reference pathway through KEGG orthologs, so not all of it need apply to this organism.
Class: Genetic Information Processing > Replication and repair

DNA mismatch repair (MMR) is a highly conserved biological pathway that plays a key role in maintaining genomic stability. MMR corrects DNA mismatches generated during DNA replication, thereby preventing mutations from becoming permanent in dividing cells. MMR also suppresses homologous recombination and was recently shown to play a role in DNA damage signaling. Defects in MMR are associated with genome-wide instability, predisposition to certain types of cancer including HNPCC, resistance to certain chemotherapeutic agents, and abnormalities in meiosis and sterility in mammalian systems. The Escherichia coli MMR pathway has been extensively studied and is well characterized. In E. coli, the mismatch-activated MutS-MutL-ATP complex licenses MutH to incise the nearest unmethylated GATC sequence. UvrD and an exonuclease generate a gap. This gap is filled by pol III and DNA ligase. The GATC sites are then methylated by Dam. Several human MMR proteins have been identified based on their homology to E. coli MMR proteins. These include human homologs of MutS and MutL. Although E. coli MutS and MutL proteins are homodimers, human MutS and MutL homologs are heterodimers. The role of hemimethylated dGATC sites as a signal for strand discrimination is not conserved from E. coli to human. Human MMR is presumed to be nick-directed in vivo, and is thought to discriminate daughter and template strands using a strand-specific nick.

Genes
Mycch_1417: DNA/RNA helicase, superfamily I [K03657; EC 5.6.2.4]
Mycch_1422: DNA/RNA helicase, superfamily I [K03657; EC 5.6.2.4]
Mycch_4269: ATP-dependent DNA helicase PcrA [K03657; EC 5.6.2.4]
Mycch_5512: DNA/RNA helicase, superfamily I [K03657; EC 5.6.2.4]
Mycch_4048: Exodeoxyribonuclease VII large subunit [K03601; EC 3.1.11.6]
Mycch_4049: Exodeoxyribonuclease VII small subunit [K03602; EC 3.1.11.6]
Mycch_3503: single-stranded DNA-binding protein [K03111]
Mycch_5279: single stranded DNA-binding protein [K03111]
Mycch_2500: DNA-directed DNA polymerase III PolC [K02337; EC 2.7.7.7]
Mycch_0002: DNA polymerase III, beta subunit [K02338; EC 2.7.7.7]
Mycch_4863: DNA polymerase III, subunit gamma/tau [K02343; EC 2.7.7.7]
Mycch_3398: DNA polymerase III, delta subunit [K02340; EC 2.7.7.7]
Mycch_4747: DNA polymerase III, delta'' subunit [K02341; EC 2.7.7.7]
Mycch_3194: exonuclease, DNA polymerase III, epsilon subunit family [K02342; EC 2.7.7.7]
Mycch_4852: exonuclease, DNA polymerase III, epsilon subunit family [K02342; EC 2.7.7.7]
Mycch_1829: DNA ligase, NAD-dependent [K01972; EC 6.5.1.2]
